Non-homologous end-joining - Burkholderia glumae BGR1
KEGG pathway bgl03450
Organism: Burkholderia glumae BGR1 (Prokaryotes > Bacteria > Betaproteobacteria > Burkholderia)
Genes are placed on KEGG's reference pathway by orthology. The organism may not use every step.
Class: Genetic Information Processing > Replication and repair

## Genes
  bglu_1g10890: Ku domain-containing protein [K10979]
  bglu_1g10900: DNA primase small subunit [K01971; EC 6.5.1.1]
